# Secondary Metabolites: Enterobacterial Common Antigen Biosynthesis (SMP0455110)

Organism: Escherichia coli O6:H1 (strain CFT073 / ATCC 700928 / UPEC)
Category: Metabolite Pathway / Metabolic
Propagated by homology from SMP0000975

## Summary
The biosynthesis of a enterobacterial common antigen can begin with a di-trans,octa-cis-undecaprenyl phosphate interacts with a Uridine diphosphate-N-acetylglucosamine through undecaprenyl-phosphate α-N-acetylglucosaminyl transferase resulting in a N-acetyl-α-D-glucosaminyl-diphospho-ditrans,octacis-undecaprenol and a Uridine 5'-monophosphate. The N-acetyl-α-D-glucosaminyl-diphospho-ditrans,octacis-undecaprenol then reacts with an UDP-ManNAcA from the Amino sugar and nucleotide sugar metabolism pathway. This reaction is metabolized by a UDP-N-acetyl-D-mannosaminuronic acid transferase resulting in a uridine 5' diphosphate, a hydrogen ion and a Undecaprenyl N-acetyl-glucosaminyl-N-acetyl-mannosaminuronate-4-acetamido-4,6-dideoxy-D-galactose pyrophosphate. Glucose 1 phosphate can be metabolize by interacting with a hydrogen ion and a thymidine 5-triphosphate by either reacting with a dTDP-glucose pyrophosphorylase or a dTDP-glucose pyrophosphorylase 2 resulting in the release of a pyrophosphate and a dTDP-D-glucose. The latter compound is then dehydrated through an dTDP-glucose 4,6-dehydratase 2 resulting in water and dTDP-4-dehydro-6-deoxy-D-glucose. The latter compound interacts with L-glutamic acid through a dTDP-4-dehydro-6-deoxy-D-glucose transaminase resulting in the release of oxoglutaric acid and dTDP-thomosamine. The latter compound interacts with acetyl-coa through a dTDP-fucosamine acetyltransferase resulting in a Coenzyme A, a hydrogen Ion and a TDP-Fuc4NAc. Undecaprenyl N-acetyl-glucosaminyl-N-acetyl-mannosaminuronate-4-acetamido-4,6-dideoxy-D-galactose pyrophosphate then interacts with a TDP--Fuc4NAc through a 4-acetamido-4,6-dideoxy-D-galactose transferase resulting in a hydrogen ion, a dTDP and a Undecaprenyl N-acetyl-glucosaminyl-N-acetyl-mannosaminuronate-4-acetamido-4,6-dideoxy-D-galactose pyrophosphate. This compound is then transported through a protein wzxE into the periplasmic space so that it can be incorporated into the outer membrane.

## Proteins
Protein wzxE; Undecaprenyl-phosphate alpha-N-acetylglucosaminyl 1-phosphate transferase; Probable UDP-N-acetyl-D-mannosaminuronic acid transferase; 4-alpha-L-fucosyltransferase; Lipopolysaccharide biosynthesis protein rffC; Lipopolysaccharide biosynthesis protein rffA; dTDP-glucose 4,6-dehydratase 2

## Genes in the diagram
rmlA2, wzxE, wecA, wecG, wecF, rffC, rffA, rffG, rmlA1

## Compounds and other labels in the diagram
Acetyl-CoA; Coenzyme A; di-trans,octa-cis-undecaprenyl phosphate; dTDP-4-dehydro-6-deoxy-D-glucose; dTDP-D-glucose;  dTDP-thomosamine; Glucose 1-phosphate; Hydrogen Ion; L-Glutamic acid; Magnesium; N-acetyl-α-D-glucosaminyl-diphospho-ditrans,octacis-undecaprenol; NAD; Oxoglutaric acid; Phosphate; Pyridoxal 5'-phosphate; Pyrophosphate; TDP-Fuc4NAc; Thymidine 5'-triphosphate; UDP-ManNAcA; Undecaprenyl N-acetyl-glucosaminyl-N-acetyl-mannosaminuronate-4-acetamido-4,6-dideoxy-D-galactose pyrophosphate; Undecaprenyl N-acetyl-glucosaminyl-N-acetyl-mannosaminuronate pyrophosphate; Uridine 5'-diphosphate; Uridine 5'-monophosphate; Uridine diphosphate-N-acetylglucosamine; Water

## Reactions among these elements
1. Thymidine 5'-triphosphate + Hydrogen Ion + Glucose 1-phosphate => Pyrophosphate + dTDP-D-glucose; enzyme:  dTDP-glucose pyrophosphorylase, dTDP-glucose pyrophosphorylase 2
2. dTDP-D-glucose => dTDP-4-dehydro-6-deoxy-D-glucose + Water; enzyme: dTDP-glucose 4,6-dehydratase 2, dTDP-Glucose 4,6-dehydratase 2

## References
PMID 1722555, PMID 1730666, PMID 11024259, PMID 1379743, PMID 9278503, PMID 16738553, PMID 11673418, PMID 8366065, PMID 16397293, PMID 7517391, PMID 9097040, PMID 12621029